Organism: Sulfurirhabdus autotrophica. Proteins placed by automatic annotation (unreviewed entries).

Sub-pathway: L-threonine from L-aspartate
Step 1 of 5: aspartate kinase (EC 2.7.2.4). Genes: EDC63_12414 (A0A4V2W0Y2)
  L-aspartate + ATP = 4-phospho-L-aspartate + ADP [RHEA:23776]
Step 2 of 5: aspartate-semialdehyde dehydrogenase (EC 1.2.1.11). Genes: asd (EDC63_101451, A0A4R3YGV4), asd (EDC63_101452, A0A4V6P408)
  L-aspartate 4-semialdehyde + phosphate + NADP(+) = 4-phospho-L-aspartate + NADPH + H(+) [RHEA:24284]
Step 4 of 5: homoserine kinase (EC 2.7.1.39). Genes: thrB (EDC63_10412, A0A4R3Y6Z3)
  L-homoserine + ATP = O-phospho-L-homoserine + ADP + H(+) [RHEA:13985]
Step 5 of 5: threonine synthase (EC 4.2.3.1). Genes: EDC63_101339 (A0A4V2W333)
  O-phospho-L-homoserine + H2O = L-threonine + phosphate [RHEA:10840]

Not placed at a step:
Other members. Genes: EDC63_101340 (A0A4R3YE88)

Pathway: L-threonine biosynthesis (amino-acid biosynthesis) in Sulfurirhabdus autotrophica.
